Tricarboxylic acid cycle in Pseudomonas syringae pv. syringae B728a

Class: Carbohydrate metabolism. Proteins placed by automatic annotation (unreviewed entries).

Sub-pathway: succinate from succinyl-CoA (ligase route)
Step 1 of 1: succinate--CoA ligase (ADP-forming) (EC 6.2.1.5); succinate--CoA ligase (GDP-forming) (EC 6.2.1.4). Genes: sucD (Psyr_2013, Q4ZUW6)
  succinate + ATP + CoA = succinyl-CoA + ADP + phosphate [RHEA:17661]
  GTP + succinate + CoA = succinyl-CoA + GDP + phosphate [RHEA:22120]

Sub-pathway: fumarate from succinate (eukaryal route)
Step 1 of 1: succinate dehydrogenase (EC 1.3.5.1). Genes: Psyr_2007 (Q4ZUX2)
  a quinone + succinate = fumarate + a quinol [RHEA:40523]

Sub-pathway: (S)-malate from fumarate
Step 1 of 1: fumarate hydratase (EC 4.2.1.2). Genes: fumC (Psyr_3661, Q4ZQ79)
  (S)-malate = fumarate + H2O [RHEA:12460]

Sub-pathway: oxaloacetate from (S)-malate (quinone route)
Step 1 of 1: malate dehydrogenase (quinone) (EC 1.1.5.4). Genes: mqo (Psyr_2387, Q4ZTU6), mqo (Psyr_0976, Q4ZXU0)
  (S)-malate + a quinone = a quinol + oxaloacetate [RHEA:46012]

Sub-pathway: isocitrate from oxaloacetate
Step 1 of 2: citrate synthase (unknown stereospecificity) (EC 2.3.3.16); citrate (Si)-synthase (EC 2.3.3.1). Genes: Psyr_2004 (Q4ZUX5)
  oxaloacetate + acetyl-CoA + H2O = citrate + CoA + H(+) [RHEA:16845]
Step 1 of 2: citrate synthase (unknown stereospecificity) (EC 2.3.3.16); citrate (Si)-synthase (EC 2.3.3.1); 2-methylcitrate synthase (EC 2.3.3.5). Genes: Psyr_2086 (Q4ZUP3)
  oxaloacetate + acetyl-CoA + H2O = citrate + CoA + H(+) [RHEA:16845]
  propanoyl-CoA + oxaloacetate + H2O = (2S,3S)-2-methylcitrate + CoA + H(+) [RHEA:23780]
Step 2 of 2: aconitate hydratase (EC 4.2.1.3). Genes: Psyr_3404 (Q4ZQY6)
  citrate = D-threo-isocitrate [RHEA:10336]
Step 2 of 2: aconitate hydratase (EC 4.2.1.3); 2-methylisocitrate dehydratase (EC 4.2.1.99). Genes: Psyr_1726 (Q4ZVP8)
  citrate = D-threo-isocitrate [RHEA:10336]
  (2S,3R)-3-hydroxybutane-1,2,3-tricarboxylate = 2-methyl-cis-aconitate + H2O [RHEA:17941]

Not placed at a step:
Other members. Genes: Psyr_2006 (Q4ZUX3)
